A KEGG organism pathway
Organism: Mycolicibacterium parafortuitum (Prokaryotes > Bacteria > Actinomycetota > Mycolicibacterium)
Projected from a reference pathway through KEGG orthologs, so not all of it need apply to this organism.
Only part of this genome's gene assignments is listed here.

Reaction sequence 1 (genes listed for only part of it)
1) trans-Cinnamate => cis-3-(3-Carboxyethenyl)-3,5-cyclohexadiene-1,2-diol. trans-Cinnamate + Oxygen + NADH + H+ <=> cis-3-(3-Carboxyethenyl)-3,5-cyclohexadiene-1,2-diol + NAD+ (R06783, EC 1.14.12.19). Catalysed by 3-phenylpropionate/trans-cinnamate dioxygenase ferredoxin reductase component: MPNTM1_00173.
2) cis-3-(3-Carboxyethenyl)-3,5-cyclohexadiene-1,2-diol => trans-2,3-Dihydroxycinnamate. Reaction R06785.
3) From the substrate of step 1: trans-Cinnamate => trans-3-Hydroxycinnamate. Reaction R06781.
4) trans-3-Hydroxycinnamate => trans-2,3-Dihydroxycinnamate. trans-3-Hydroxycinnamate + Oxygen + NADH + H+ <=> trans-2,3-Dihydroxycinnamate + H2O + NAD+ (R06787, EC 1.14.13.127). Catalysed by 3-(3-hydroxy-phenyl)propionate hydroxylase: mhpA_1 (MPNTM1_02967), mhpA_2 (MPNTM1_05201).
5) trans-2,3-Dihydroxycinnamate => 2-Hydroxy-6-ketononatrienedioate. Reaction R06788.
6) 2-Hydroxy-6-ketononatrienedioate => 2-Hydroxy-2,4-pentadienoate. 2-Hydroxy-6-ketononatrienedioate + H2O <=> 2-Hydroxy-2,4-pentadienoate + Fumarate (R06789, EC 3.7.1.14). Catalysed by 2-hydroxy-6-oxonona-2,4-dienedioate hydrolase: MPNTM1_02966.
7) 2-Hydroxy-2,4-pentadienoate => 4-Hydroxy-2-oxopentanoate. Reaction R02601.
8) 4-Hydroxy-2-oxopentanoate => Acetaldehyde. Acetaldehyde + Pyruvate <=> 4-Hydroxy-2-oxopentanoate (R00750, EC 4.1.3.39). Catalysed by 4-hydroxy 2-oxovalerate aldolase: bphI-2 (MPNTM1_01982).
9) Acetaldehyde <=> Acetyl-CoA. Acetaldehyde + CoA + NAD+ <=> Acetyl-CoA + NADH + H+ (R00228, EC 1.2.1.10). Catalysed by acetaldehyde dehydrogenase: mhpF (MPNTM1_01981).

Further reactions
5-Carboxy-2-pentenoyl-CoA => (3S)-3-Hydroxyadipyl-CoA. 5-Carboxy-2-pentenoyl-CoA + H2O <=> (3S)-3-Hydroxyadipyl-CoA (R06942, EC 4.2.1.17). Catalysed by enoyl-CoA hydratase: MPNTM1_04967.
2-Hydroxy-6-oxonona-2,4-diene-1,9-dioate => Succinate + 2-Hydroxy-2,4-pentadienoate. 2-Hydroxy-2,4-pentadienoate + Succinate <=> 2-Hydroxy-6-oxonona-2,4-diene-1,9-dioate + H2O (R02603, EC 3.7.1.14). Catalysed by 2-hydroxy-6-oxonona-2,4-dienedioate hydrolase: MPNTM1_02966.
3-(3-Hydroxyphenyl)propanoic acid => 3-(2,3-Dihydroxyphenyl)propanoate. 3-(3-Hydroxyphenyl)propanoic acid + Oxygen + NADH + H+ <=> 3-(2,3-Dihydroxyphenyl)propanoate + H2O + NAD+ (R06786, EC 1.14.13.127). Catalysed by 3-(3-hydroxy-phenyl)propionate hydroxylase: mhpA_1, mhpA_2.
Phenylpropanoate => cis-3-(Carboxy-ethyl)-3,5-cyclo-hexadiene-1,2-diol. Phenylpropanoate + Oxygen + NADH + H+ <=> cis-3-(Carboxy-ethyl)-3,5-cyclo-hexadiene-1,2-diol + NAD+ (R06782, EC 1.14.12.19). Catalysed by 3-phenylpropionate/trans-cinnamate dioxygenase ferredoxin reductase component: MPNTM1_00173.
Phenylpyruvate <=> L-Phenylalanine. L-Phenylalanine + 2-Oxoglutarate <=> Phenylpyruvate + L-Glutamate (R00694, EC 2.6.1.9). Catalysed by histidinol-phosphate aminotransferase: pat (MPNTM1_01637), hisC (MPNTM1_04230).
2-Phenylacetamide => Phenylacetic acid. 2-Phenylacetamide + H2O <=> Phenylacetic acid + Ammonia (R02540, EC 3.5.1.4). Catalysed by amidase: amiD_1 (MPNTM1_03544).
L-Phenylalanine => 2-Phenylacetamide. L-Phenylalanine + Oxygen <=> 2-Phenylacetamide + CO2 (R00698, EC 1.11.1.21). Catalysed by catalase-peroxidase: katG2 (MPNTM1_03764), katG1 (MPNTM1_04005).
Phenethylamine <=> Phenylacetaldehyde. Phenethylamine + Oxygen + H2O <=> Phenylacetaldehyde + Ammonia + Hydrogen peroxide (R02613, EC 1.4.3.21). Catalysed by primary-amine oxidase: MPNTM1_04807.

Name of this pathway: Phenylalanine metabolism - Mycolicibacterium parafortuitum
KEGG pathway mpat00360
Class: Metabolism > Amino acid metabolism

Modules complete in this genome
Trans-cinnamate degradation, trans-cinnamate => acetyl-CoA (M00545)
